Organism: Wenjunlia vitaminophila. Proteins placed by automatic annotation (unreviewed entries).

Sub-pathway: IMP from 5-formamido-1-(5-phospho-D-ribosyl)imidazole-4-carboxamide
Step 1 of 1: IMP cyclohydrolase (EC 3.5.4.10); phosphoribosylaminoimidazolecarboxamide formyltransferase (EC 2.1.2.3). Genes: purH (AQ490_08885, A0A0T6LLF6)
  IMP + H2O = 5-formamido-1-(5-phospho-D-ribosyl)imidazole-4-carboxamide [RHEA:18445]
  (6R)-10-formyltetrahydrofolate + 5-amino-1-(5-phospho-beta-D-ribosyl)imidazole-4-carboxamide = 5-formamido-1-(5-phospho-D-ribosyl)imidazole-4-carboxamide + (6S)-5,6,7,8-tetrahydrofolate [RHEA:22192]

Sub-pathway: N(1)-(5-phospho-D-ribosyl)glycinamide from 5-phospho-alpha-D-ribose 1-diphosphate
Step 1 of 2: amidophosphoribosyltransferase (EC 2.4.2.14). Genes: purF (AQ490_04170, A0A0T6LQX6)
  5-phospho-beta-D-ribosylamine + L-glutamate + diphosphate = 5-phospho-alpha-D-ribose 1-diphosphate + L-glutamine + H2O [RHEA:14905]
Step 2 of 2: phosphoribosylamine--glycine ligase (EC 6.3.4.13). Genes: purD (AQ490_04230, A0A0T6LQY7)
  5-phospho-beta-D-ribosylamine + glycine + ATP = N(1)-(5-phospho-beta-D-ribosyl)glycinamide + ADP + phosphate + H(+) [RHEA:17453]

Sub-pathway: N(2)-formyl-N(1)-(5-phospho-D-ribosyl)glycinamide from N(1)-(5-phospho-D-ribosyl)glycinamide (10-formyl THF route)
Step 1 of 1: phosphoribosylglycinamide formyltransferase 1 (EC 2.1.2.2). Genes: purN (AQ490_08880, A0A0T6LLG2)
  N(1)-(5-phospho-beta-D-ribosyl)glycinamide + (6R)-10-formyltetrahydrofolate = N(2)-formyl-N(1)-(5-phospho-beta-D-ribosyl)glycinamide + (6S)-5,6,7,8-tetrahydrofolate + H(+) [RHEA:15053]

Sub-pathway: 5-amino-1-(5-phospho-D-ribosyl)imidazole from N(2)-formyl-N(1)-(5-phospho-D-ribosyl)glycinamide
Step 1 of 2: phosphoribosylformylglycinamidine synthase (EC 6.3.5.3). Genes: purS (AQ490_04190, A0A0T6LQP9), purL (AQ490_04180, A0A0T6LR25)
  N(2)-formyl-N(1)-(5-phospho-beta-D-ribosyl)glycinamide + L-glutamine + ATP + H2O = 2-formamido-N(1)-(5-O-phospho-beta-D-ribosyl)acetamidine + L-glutamate + ADP + phosphate + H(+) [RHEA:17129]
Step 1 of 2: phosphoribosylformylglycinamidine synthase (EC 6.3.5.3); glutaminase (EC 3.5.1.2). Genes: purQ (AQ490_04185, A0A0T6LR96)
  N(2)-formyl-N(1)-(5-phospho-beta-D-ribosyl)glycinamide + L-glutamine + ATP + H2O = 2-formamido-N(1)-(5-O-phospho-beta-D-ribosyl)acetamidine + L-glutamate + ADP + phosphate + H(+) [RHEA:17129]
  L-glutamine + H2O = L-glutamate + NH4(+) [RHEA:15889]
Step 2 of 2: phosphoribosylformylglycinamidine cyclo-ligase (EC 6.3.3.1). Genes: purM (AQ490_04165, A0A0T6LQZ1)
  2-formamido-N(1)-(5-O-phospho-beta-D-ribosyl)acetamidine + ATP = 5-amino-1-(5-phospho-beta-D-ribosyl)imidazole + ADP + phosphate + H(+) [RHEA:23032]

Sub-pathway: 5-amino-1-(5-phospho-D-ribosyl)imidazole-4-carboxylate from 5-amino-1-(5-phospho-D-ribosyl)imidazole (N5-CAIR route)
Step 1 of 2: 5-(carboxyamino)imidazole ribonucleotide synthase (EC 6.3.4.18). Genes: purK (AQ490_23015, A0A0T6LSG9)
  5-amino-1-(5-phospho-beta-D-ribosyl)imidazole + hydrogencarbonate + ATP = 5-carboxyamino-1-(5-phospho-D-ribosyl)imidazole + ADP + phosphate + 2 H(+) [RHEA:19317]
Step 2 of 2: 5-(carboxyamino)imidazole ribonucleotide mutase (EC 5.4.99.18). Genes: purE (AQ490_23010, A0A0T6LSA5)
  5-carboxyamino-1-(5-phospho-D-ribosyl)imidazole + H(+) = 5-amino-1-(5-phospho-D-ribosyl)imidazole-4-carboxylate [RHEA:13193]

Sub-pathway: 5-amino-1-(5-phospho-D-ribosyl)imidazole-4-carboxamide from 5-amino-1-(5-phospho-D-ribosyl)imidazole-4-carboxylate
Step 1 of 2: phosphoribosylaminoimidazolesuccinocarboxamide synthase (EC 6.3.2.6). Genes: purC (AQ490_04210, A0A0T6LRN9)
  5-amino-1-(5-phospho-D-ribosyl)imidazole-4-carboxylate + L-aspartate + ATP = (2S)-2-[5-amino-1-(5-phospho-beta-D-ribosyl)imidazole-4-carboxamido]succinate + ADP + phosphate + 2 H(+) [RHEA:22628]
Step 2 of 2: adenylosuccinate lyase (EC 4.3.2.2). Genes: AQ490_19035 (A0A0T6LUJ8)
  N(6)-(1,2-dicarboxyethyl)-AMP = fumarate + AMP [RHEA:16853]
  (2S)-2-[5-amino-1-(5-phospho-beta-D-ribosyl)imidazole-4-carboxamido]succinate = 5-amino-1-(5-phospho-beta-D-ribosyl)imidazole-4-carboxamide + fumarate [RHEA:23920]
Step 2 of 2: adenylosuccinate lyase (EC 4.3.2.2). Genes: AQ490_19750 (A0A0T6LUN6)
  (2S)-2-[5-amino-1-(5-phospho-beta-D-ribosyl)imidazole-4-carboxamido]succinate = 5-amino-1-(5-phospho-beta-D-ribosyl)imidazole-4-carboxamide + fumarate [RHEA:23920]
  N(6)-(1,2-dicarboxyethyl)-AMP = fumarate + AMP [RHEA:16853]

Sub-pathway: formate from 10-formyl-5,6,7,8-tetrahydrofolate
Step 1 of 1: formyltetrahydrofolate deformylase (EC 3.5.1.10). Genes: purU (AQ490_17625, A0A0T6LVA6)
  (6R)-10-formyltetrahydrofolate + H2O = (6S)-5,6,7,8-tetrahydrofolate + formate + H(+) [RHEA:19833]

Pathway: IMP biosynthesis via de novo pathway (purine metabolism) in Wenjunlia vitaminophila.
